Caprolactam degradation - Paracoccus saliphilus
KEGG pathway psap00930
Organism: Paracoccus saliphilus (Prokaryotes > Bacteria > Alphaproteobacteria > Paracoccus)
Projected from a reference pathway through KEGG orthologs, so not all of it need apply to this organism.
Class: Metabolism > Xenobiotics biodegradation and metabolism

Reactions:
  epsilon-Caprolactone => 6-Hydroxyhexanoic acid. epsilon-Caprolactone + H2O <=> 6-Hydroxyhexanoic acid (R03751, EC 3.1.1.17). Catalysed by gluconolactonase: JHX88_04195, JHX88_11425.
  5-Carboxy-2-pentenoyl-CoA => (3S)-3-Hydroxyadipyl-CoA. 5-Carboxy-2-pentenoyl-CoA + H2O <=> (3S)-3-Hydroxyadipyl-CoA (R06942, EC 4.2.1.17). Catalysed by 3-hydroxyacyl-CoA dehydrogenase / enoyl-CoA hydratase / 3-hydroxybutyryl-CoA epimerase: JHX88_01005.
  (3S)-3-Hydroxyadipyl-CoA => 3-Oxoadipyl-CoA. (3S)-3-Hydroxyadipyl-CoA + NAD+ <=> 3-Oxoadipyl-CoA + NADH + H+ (R06941, EC 1.1.1.35). Catalysed by 3-hydroxyacyl-CoA dehydrogenase / enoyl-CoA hydratase / 3-hydroxybutyryl-CoA epimerase: JHX88_01005.
  Cyclohexane => Cyclohexanol. Cyclohexane + Oxygen + NADH + H+ <=> Cyclohexanol + NAD+ + H2O (R06945, EC 1.14.15.3). Catalysed by alkane 1-monooxygenase: JHX88_20655.
